Roseitalea-porphyridii (paromita98/RECONSTRUCTION-OF-GENOME-SCALE-METABOLIC-MODEL): bile acid 7alpha-dehydroxylation
Organism: Roseitalea porphyridii
4 reactions.

1. 3alpha-Hydroxy-5beta-cholanate:NAD+ oxidoreductase, EC 1.1.1.52
   NAD + Lithocholate <=> H+ + NADH + 3-Oxo-5beta-cholanate  (cytosol)
   KEGG R04139; MetaNetX MNXR108682

2. 3,7,12-trioxo-5beta-cholanate dehydrogenase, EC 1.1.1.52
   NAD + Cholate <=> H+ + NADH + (5beta,7alpha,12alpha)-7,12-dihydroxy-3-oxocholan-24-oate  (cytosol)

3. 3alpha-hydroxycholanate dehydrogenase (NAD+) utilizing DCA, EC 1.1.1.52
   NAD + Deoxycholate <=> H+ + NADH + (5beta,12alpha)-12-hydroxy-3-oxocholan-24-oate  (cytosol)

4. 3-alpha hydroxysteroid dehydrogenase, NAD+ dependent, EC 1.1.1.52
   NAD [cytosol] + Cholate [extracellular space] <=> H+ [cytosol] + NADH [cytosol] + (5beta,7alpha,12alpha)-7,12-dihydroxy-3-oxocholan-24-oate [extracellular space]